UMP biosynthesis via salvage pathway in Muricaecibacterium torontonense

Class: Pyrimidine metabolism. Proteins placed by automatic annotation (unreviewed entries).

Sub-pathway: UMP from uracil
Step 1 of 1: uracil phosphoribosyltransferase (EC 2.4.2.9). Genes: upp (E5334_00085, A0A4S2F502)
  UMP + diphosphate = 5-phospho-alpha-D-ribose 1-diphosphate + uracil [RHEA:13017]
